L-histidine degradation into L-glutamate in Candidatus [Bacteroides] periocalifornicus

Class: Amino-acid degradation. Proteins placed by automatic annotation (unreviewed entries).

Sub-pathway: N-formimidoyl-L-glutamate from L-histidine
Step 1 of 3: histidine ammonia-lyase (EC 4.3.1.3). Genes: AL399_01640 (A0A0Q4BAW9)
  L-histidine = trans-urocanate + NH4(+) [RHEA:21232]
Step 2 of 3: urocanate hydratase (EC 4.2.1.49). Genes: AL399_08860 (A0A0Q4AWH1)
  4-imidazolone-5-propanoate = trans-urocanate + H2O [RHEA:13101]
Step 3 of 3: imidazolonepropionase (EC 3.5.2.7). Genes: hutI (AL399_04075, A0A0Q4B7R3)
  4-imidazolone-5-propanoate + H2O = N-formimidoyl-L-glutamate [RHEA:23660]

Not placed at a step:
Other members. Genes: AL399_03790 (A0A0Q4AYC1)
